A KEGG organism pathway
Organism: Ciona intestinalis (yellow sea squirt) (Eukaryotes > Animals > other Chordates > Tunicates)
Projected from a reference pathway through KEGG orthologs, so not all of it need apply to this organism.

Reaction sequence 1:
1) Uracil <=> 5,6-Dihydrouracil. 5,6-Dihydrouracil + NADP+ <=> Uracil + NADPH + H+ (R00978, EC 1.3.1.2). Catalysed by dihydropyrimidine dehydrogenase (NADP+): 100175681.
2) 5,6-Dihydrouracil <=> 3-Ureidopropionate. 5,6-Dihydrouracil + H2O <=> 3-Ureidopropionate (R02269, EC 3.5.2.2). Catalysed by dihydropyrimidinase: 100175913.
3) 3-Ureidopropionate => beta-Alanine. 3-Ureidopropionate + H2O <=> beta-Alanine + CO2 + Ammonia (R00905, EC 3.5.1.6). Catalysed by beta-ureidopropionase: 100187207, 113474042.
4) New starting compound: Thymine <=> (R)-5,6-Dihydrothymine. (R)-5,6-Dihydrothymine + NADP+ <=> Thymine + NADPH + H+ (R01415, EC 1.3.1.2). Catalysed by dihydropyrimidine dehydrogenase (NADP+): 100175681.
5) (R)-5,6-Dihydrothymine <=> (R)-3-Ureidoisobutyrate. (R)-5,6-Dihydrothymine + H2O <=> (R)-3-Ureidoisobutyrate (R03055, EC 3.5.2.2). Catalysed by dihydropyrimidinase: 100175913.
6) (R)-3-Ureidoisobutyrate => (R)-3-Amino-2-methylpropanoate. (R)-3-Ureidoisobutyrate + H2O <=> (R)-3-Amino-2-methylpropanoate + CO2 + Ammonia (R04666, EC 3.5.1.6). Catalysed by beta-ureidopropionase: 100187207, 113474042.

Reaction sequence 2:
1) UDP => dUDP. dUDP + Thioredoxin disulfide + H2O <=> Thioredoxin + UDP (R02018, EC 1.17.4.1). Catalysed by ribonucleoside-diphosphate reductase subunit M1: 100183856; ribonucleoside-diphosphate reductase subunit M2: 100175066.
2) dUDP <=> dUTP. ATP + dUDP <=> ADP + dUTP (R02331, EC 2.7.4.6). Catalysed by nucleoside-diphosphate kinase: ci-ndk/dm44 (100176380), 100181679; adenylate/nucleoside-diphosphate kinase: 100175806.
3) dUTP => dUMP. dUTP + H2O <=> dUMP + Diphosphate (R02100, EC 3.6.1.23). Catalysed by dUTP diphosphatase: 100183847.
4) dUMP => dTMP. dUMP + 5,10-Methylenetetrahydrofolate <=> Dihydrofolate + dTMP (R02101, EC 2.1.1.45). Catalysed by thymidylate synthase: 100182815.
5) dTMP => dTDP. ATP + dTMP <=> ADP + dTDP (R02094, EC 2.7.4.9). Catalysed by dTMP kinase: 113474072.
6) dTDP <=> dTTP. ATP + dTDP <=> ADP + dTTP (R02093, EC 2.7.4.6). Catalysed by nucleoside-diphosphate kinase: ci-ndk/dm44, 100181679; adenylate/nucleoside-diphosphate kinase: 100175806.

Reaction sequence 3:
1) UMP <=> UDP. ATP + UMP <=> ADP + UDP (R00158, EC 2.7.4.14). Catalysed by UMP-CMP kinase: 100186749; UMP-CMP kinase 2, mitochondrial: 100186893.
2) UDP <=> UTP. ATP + UDP <=> ADP + UTP (R00156, EC 2.7.4.6). Catalysed by nucleoside-diphosphate kinase: ci-ndk/dm44, 100181679; adenylate/nucleoside-diphosphate kinase: 100175806.
3) UTP => CTP. ATP + UTP + Ammonia <=> ADP + Orthophosphate + CTP (R00571, EC 6.3.4.2). Catalysed by CTP synthase: 100176660. Alternatively: ATP + UTP + L-Glutamine + H2O <=> ADP + Orthophosphate + CTP + L-Glutamate (R00573, EC 6.3.4.2). Catalysed by CTP synthase: 100176660.
4) CTP <=> CDP. ATP + CDP <=> ADP + CTP (R00570, EC 2.7.4.6). Catalysed by nucleoside-diphosphate kinase: ci-ndk/dm44, 100181679; adenylate/nucleoside-diphosphate kinase: 100175806.

Reaction sequence 4:
1) ADP => dADP. dADP + Thioredoxin disulfide + H2O <=> Thioredoxin + ADP (R02017, EC 1.17.4.1). Catalysed by ribonucleoside-diphosphate reductase subunit M1: 100183856; ribonucleoside-diphosphate reductase subunit M2: 100175066.
2) dADP => dATP. ATP + dADP <=> ADP + dATP (R01137, EC 2.7.4.6). Catalysed by nucleoside-diphosphate kinase: ci-ndk/dm44, 100181679; adenylate/nucleoside-diphosphate kinase: 100175806.
3) New starting compound: GDP => dGDP. dGDP + Thioredoxin disulfide + H2O <=> GDP + Thioredoxin (R02019, EC 1.17.4.1). Catalysed by ribonucleoside-diphosphate reductase subunit M1: 100183856; ribonucleoside-diphosphate reductase subunit M2: 100175066.
4) dGDP => dGTP. ATP + dGDP <=> ADP + dGTP (R01857, EC 2.7.4.6). Catalysed by nucleoside-diphosphate kinase: ci-ndk/dm44, 100181679; adenylate/nucleoside-diphosphate kinase: 100175806.
5) New starting compound: CDP => dCDP. dCDP + Thioredoxin disulfide + H2O <=> Thioredoxin + CDP (R02024, EC 1.17.4.1). Catalysed by ribonucleoside-diphosphate reductase subunit M1: 100183856; ribonucleoside-diphosphate reductase subunit M2: 100175066.
6) dCDP <=> dCTP. ATP + dCDP <=> ADP + dCTP (R02326, EC 2.7.4.6). Catalysed by nucleoside-diphosphate kinase: ci-ndk/dm44, 100181679; adenylate/nucleoside-diphosphate kinase: 100175806.
7) New starting compound: UDP => dUDP. Reaction R02018 (100183856, 100175066), as in step 1 of reaction sequence 2.
8) dUDP <=> dUTP. Reaction R02331 (ci-ndk/dm44, 100181679, 100175806), as in step 2 of reaction sequence 2.

Reaction sequence 5:
1) L-Glutamine => Carbamoyl phosphate. 2 ATP + L-Glutamine + HCO3- + H2O <=> 2 ADP + Orthophosphate + L-Glutamate + Carbamoyl phosphate (R00575, EC 6.3.5.5). Catalysed by carbamoyl-phosphate synthase / aspartate carbamoyltransferase / dihydroorotase: 108949273.
2) Carbamoyl phosphate => N-Carbamoyl-L-aspartate. Carbamoyl phosphate + L-Aspartate <=> Orthophosphate + N-Carbamoyl-L-aspartate (R01397, EC 2.1.3.2). Catalysed by carbamoyl-phosphate synthase / aspartate carbamoyltransferase / dihydroorotase: 108949273.
3) N-Carbamoyl-L-aspartate <=> (S)-Dihydroorotate. (S)-Dihydroorotate + H2O <=> N-Carbamoyl-L-aspartate (R01993, EC 3.5.2.3). Catalysed by carbamoyl-phosphate synthase / aspartate carbamoyltransferase / dihydroorotase: 108949273.
4) (S)-Dihydroorotate <=> Orotate. (S)-Dihydroorotate + Quinone <=> Orotate + Hydroquinone (R01868, EC 1.3.5.2). Catalysed by dihydroorotate dehydrogenase: 100175871.
5) Orotate + 5-Phospho-alpha-D-ribose 1-diphosphate <=> Orotidine 5'-phosphate. Orotidine 5'-phosphate + Diphosphate <=> Orotate + 5-Phospho-alpha-D-ribose 1-diphosphate (R01870, EC 2.4.2.10). Catalysed by uridine monophosphate synthetase: 100180443.
6) Orotidine 5'-phosphate => UMP. Orotidine 5'-phosphate <=> UMP + CO2 (R00965, EC 4.1.1.23). Catalysed by uridine monophosphate synthetase: 100180443.

Further reactions:
* UMP => Uridine. UMP + H2O <=> Uridine + Orthophosphate (R00963, EC 3.1.3.5). Catalysed by 5'-nucleotidase: 100176845, 100183021, 100185509.
* Uridine => UMP. ATP + Uridine <=> ADP + UMP (R00964, EC 2.7.1.48). Catalysed by uridine kinase: 100180527, 100186604.
* Uracil <=> Pseudouridine 5'-phosphate. Uracil + D-Ribose 5-phosphate <=> Pseudouridine 5'-phosphate + H2O (R01055, EC 4.2.1.70). Catalysed by pseudouridylate synthase / pseudouridine kinase: 100183226.
* Uridine => UMP. UTP + Uridine <=> UDP + UMP (R00967). Catalysed by uridine kinase: 100180527, 100186604.
* Uridine => UMP. GTP + Uridine <=> GDP + UMP (R00968, EC 2.7.1.48). Catalysed by uridine kinase: 100180527, 100186604.
* Uridine => UMP. ITP + Uridine <=> IDP + UMP (R00970). Catalysed by uridine kinase: 100180527, 100186604.
* Uridine <=> Uracil. Uridine + Orthophosphate <=> Uracil + alpha-D-Ribose 1-phosphate (R01876, EC 2.4.2.3). Catalysed by uridine phosphorylase: 100184518.
* Uridine => UMP. dGTP + Uridine <=> dGDP + UMP (R01880). Catalysed by uridine kinase: 100180527, 100186604.
* Uridine => UMP. dTTP + Uridine <=> dTDP + UMP (R02097). Catalysed by uridine kinase: 100180527, 100186604.
* Uridine => UMP. dCTP + Uridine <=> dCDP + UMP (R02327). Catalysed by uridine kinase: 100180527, 100186604.
* Uridine => UMP. dUTP + Uridine <=> dUDP + UMP (R02332). Catalysed by uridine kinase: 100180527, 100186604.
* UDP => UMP. UDP + H2O <=> UMP + Orthophosphate (R00155, EC 3.6.1.6). Catalysed by ectonucleoside triphosphate diphosphohydrolase 5/6: 100181442; soluble calcium-activated nucleotidase 1: 100181727.
* dUMP => dUDP. ATP + dUMP <=> ADP + dUDP (R02098, EC 2.7.4.9). Catalysed by dTMP kinase: 113474072.
* dUMP => Deoxyuridine. dUMP + H2O <=> Deoxyuridine + Orthophosphate (R02102, EC 3.1.3.5, 3.1.3.89). Catalysed by 5'-nucleotidase: 100176845, 100183021, 100185509; 5'-deoxynucleotidase: 100179541.
* Deoxyuridine => dUMP. ATP + Deoxyuridine <=> ADP + dUMP (R02099, EC 2.7.1.21). Catalysed by thymidine kinase: 100182994.
* Deoxyuridine <=> Uracil. Deoxyuridine + Orthophosphate <=> Uracil + 2-Deoxy-D-ribose 1-phosphate (R02484, EC 2.4.2.3). Catalysed by uridine phosphorylase: 100184518.
* dTMP => Thymidine. dTMP + H2O <=> Thymidine + Orthophosphate (R01569, EC 3.1.3.5, 3.1.3.89). Catalysed by 5'-nucleotidase: 100176845, 100183021, 100185509; 5'-deoxynucleotidase: 100179541.
* Thymidine => dTMP. ATP + Thymidine <=> ADP + dTMP (R01567, EC 2.7.1.21). Catalysed by thymidine kinase: 100182994.
* dTTP => dTMP. dTTP + H2O <=> dTMP + Diphosphate (R11323, EC 3.6.1.9). Catalysed by ectonucleotide pyrophosphatase/phosphodiesterase family member 1/3: 100175017, 100185210, 100186052.
* UTP => UMP. UTP + H2O <=> UMP + Diphosphate (R00662, EC 3.6.1.9). Catalysed by ectonucleotide pyrophosphatase/phosphodiesterase family member 1/3: 100175017, 100185210, 100186052.
* CTP => CMP. CTP + H2O <=> CMP + Diphosphate (R00515, EC 3.6.1.9). Catalysed by ectonucleotide pyrophosphatase/phosphodiesterase family member 1/3: 100175017, 100185210, 100186052.
* Cytidine => CMP. ATP + Cytidine <=> ADP + CMP (R00513, EC 2.7.1.48). Catalysed by uridine kinase: 100180527, 100186604.
* CMP => Cytidine. CMP + H2O <=> Cytidine + Orthophosphate (R00511, EC 3.1.3.5, 3.1.3.91). Catalysed by 5'-nucleotidase: 100176845, 100183021, 100185509; 7-methylguanosine nucleotidase: 100184046.
* Cytidine => CMP. UTP + Cytidine <=> UDP + CMP (R00516). Catalysed by uridine kinase: 100180527, 100186604.
* CMP <=> CDP. ATP + CMP <=> ADP + CDP (R00512, EC 2.7.4.14). Catalysed by UMP-CMP kinase: 100186749; UMP-CMP kinase 2, mitochondrial: 100186893.
* dCMP => Deoxycytidine. dCMP + H2O <=> Deoxycytidine + Orthophosphate (R01664, EC 3.1.3.5, 3.1.3.89). Catalysed by 5'-nucleotidase: 100176845, 100183021, 100185509; 5'-deoxynucleotidase: 100179541.
* Deoxycytidine => dCMP. ATP + Deoxycytidine <=> ADP + dCMP (R01666, EC 2.7.1.74). Catalysed by deoxycitidine/deoxyadenosine/deoxyguanosine kinase: 100184470.
* dCMP <=> dCDP. ATP + dCMP <=> ADP + dCDP (R01665, EC 2.7.4.14). Catalysed by UMP-CMP kinase: 100186749; UMP-CMP kinase 2, mitochondrial: 100186893.
* 2'-Deoxy-5-hydroxymethylcytidine-5'-diphosphate => 2'-Deoxy-5-hydroxymethylcytidine-5'-triphosphate. 2'-Deoxy-5-hydroxymethylcytidine-5'-diphosphate + ATP <=> 2'-Deoxy-5-hydroxymethylcytidine-5'-triphosphate + ADP (R00139, EC 2.7.4.6). Catalysed by nucleoside-diphosphate kinase: ci-ndk/dm44, 100181679.
* Deoxycytidine => Deoxyuridine. Deoxycytidine + H2O <=> Deoxyuridine + Ammonia (R02485, EC 3.5.4.5). Catalysed by cytidine deaminase: 100178000, 100178005, 100178048, 113474019.
* Cytidine => CMP. GTP + Cytidine <=> GDP + CMP (R00517, EC 2.7.1.48). Catalysed by uridine kinase: 100180527, 100186604.
* Cytidine => CMP. dATP + Cytidine <=> dADP + CMP (R01548). Catalysed by uridine kinase: 100180527, 100186604.
* Cytidine => Uridine. Cytidine + H2O <=> Uridine + Ammonia (R01878, EC 3.5.4.5). Catalysed by cytidine deaminase: 100178000, 100178005, 100178048, 113474019.
* Cytidine => CMP. dGTP + Cytidine <=> dGDP + CMP (R02091). Catalysed by uridine kinase: 100180527, 100186604.
* Cytidine => CMP. dCTP + Cytidine <=> dCDP + CMP (R02371). Catalysed by uridine kinase: 100180527, 100186604.
* Cytidine => CMP. dUTP + Cytidine <=> dUDP + CMP (R02372). Catalysed by uridine kinase: 100180527, 100186604.
* Pseudouridine => Pseudouridine 5'-phosphate. ATP + Pseudouridine <=> ADP + Pseudouridine 5'-phosphate (R03315, EC 2.7.1.83). Catalysed by pseudouridylate synthase / pseudouridine kinase: 100183226.

The pathway described above: Pyrimidine metabolism - Ciona intestinalis (yellow sea squirt)
KEGG pathway cin00240
Class: Metabolism > Nucleotide metabolism

Modules complete in this genome:
* Pyrimidine degradation, uracil => beta-alanine, thymine => 3-aminoisobutanoate (M00046)
* Pyrimidine ribonucleotide biosynthesis, UMP => UDP/UTP,CDP/CTP (M00052)
* Deoxyribonucleotide biosynthesis, ADP/GDP/CDP/UDP => dATP/dGTP/dCTP/dUTP (M00053)
* Pyrimidine deoxyribonucleotide biosynthesis, UDP => dTTP (M00938)
